pyridine nucleotide cycling (plants)

Organism: Zea mays CML228
Source: MaizeGDB_E2P2_CML228 E2P2 pathway table (computationally predicted pathway/genome database)

Identifier: PWY-5381
Pathway class: NAD Metabolism
Linked pathways: β-nicotinate D-ribonucleotide -> NAD de novo biosynthesis I (from aspartate)
Evidence in the reference record: computational

Summary (from the reference record of this pathway):
General background: The pyridine nucleotide NAD and NADP are ubiquitous coenzymes that may have impact on virtually every metabolic pathway in the cell [PMID 16714307]. The biosynthesis of NAD in plants is realized via two major routes the de novo synthesis of NAD (see NAD biosynthesis I (from aspartate)) and the pyridine nucleotide cycle (this pathway). The name of the latter was coined to summarize the various routes of degradation and salvage of pyridine compounds [PMID 4306794]. In dependence on the plant species investigated the pyridine nucleotide cycle may involve a varying number of steps emphasizing the flexibility of this pathway in response to organism-specific and/or environmental conditions [PMID 15837705]. The pyridine nucleotide cycling pathway ensures the homeostatic replenishment of NAD when the coenzyme has been involved in NAD consuming reactions. The pathway is fairly similar to the bacterial variant (NAD salvage pathway I) with the exception that some enzymes, e.g. NMN amidohydrolase, NAD synthase (NH3-dependent) have not been identified in plants, and that plants are capable of by-passing enzymes under certain conditions, hence conferring a broader adaptability [PMID 16714307]. About the pathway: The anaplerotic enzyme of the pyridine nucleotide cycle is quinolinic acid phosphoribosyltransferase (QPRtase) (NAD biosynthesis I (from aspartate)) forming nicotinate mononucleotide (NaMN) which may be considered as the start compound of this cycle [PMID 11198422]. From there two different routes can be taken to produce nicotinate, an important intermediate that gives rise to several secondary metabolites, e.g. trigonelline. The enzyme catalyzing the direct conversion to nicotinate, i.e. NaMN nucleosidase (synonym NaMN glycohydrolase - NaMN-Ghase) has been partially purified from tobacco. The other route comprises several enzymatic steps that include the formation of the main intermediates nicotinate adenine dinucleotide (NaAD), NAD, nicotinamide mononucleotide (NMN) and nicotinamide. The enzyme that catalyzes the final step of the formation of nicotinate from nicotinamide, i.e. nicotinamidase has been identified in several plants [PMID 13790768] [PMID 15837705] indicating the main stream of this pathway. The reverse reaction catalyzed by nicotinamide phosphoribosyltransferase (NPRT) has not been detected in plants [PMID 15837705]. The final step closing the cycle by converting nicotinate to nicotinate mononucleotide (NaMN) is catalyzed by nicotinic acid phosphoribosyltransferase (Na-PRtase) [PMID 16658750]. This enzyme expressed a high affinity towards nicotinate but did not accept nicotinamide as its counterpart enzyme in animals. The pathway displays two additional routes that can be taken to form either nicotinamide from NMN or nicotinate mononucleotide (NaMN) from nicotinate. Both form the nucleotide riboside intermediates that are catabolized by 5'-nucleotidase and NMN nucleosidase (via NMN riboside) and nucleoside phosphorylase and nicotinate ribose kinase (via nicotinate riboside), respectively. Some of those activities and the nucleoside ribosides have been found in plants [PMID 16714307] [PMID 15837705] [PMID 6295388] but the enzymes remain to be further characterized.

Steps:
1. nicotinate + 5-phospho-α-D-ribose 1-diphosphate + ATP + H2O => β-nicotinate D-ribonucleotide + diphosphate + ADP + phosphate (EC 6.3.4.21; NICOTINATEPRIBOSYLTRANS-RXN)
   enzyme: nicotinate phosphoribosyltransferase, encoded by Zm00022ab064380, Zm00022ab083270, Zm00022ab083280, Zm00022ab428940
   follows step 11, 2
2. β-nicotinate D-ribonucleotide + H2O => D-ribofuranose 5-phosphate + nicotinate + H+ (EC 3.2.2; RXN-8444)
   no enzyme is linked to this step in the database
   follows step 4
3. H+ + nicotinate + D-ribulose 1-phosphate => β-D-ribosylnicotinate + phosphate (EC 2.4.2; RXN-8442)
   no enzyme is linked to this step in the database
   follows step 11
4. β-D-ribosylnicotinate + ATP => H+ + β-nicotinate D-ribonucleotide + ADP (EC 2.7.1.173; RXN-8443)
   no enzyme is linked to this step in the database
5. β-nicotinate D-ribonucleotide + ATP + H+ => nicotinate adenine dinucleotide + diphosphate (EC 2.7.7.18; NICONUCADENYLYLTRAN-RXN)
   enzyme: nicotinate-nucleotide adenylyltransferase, encoded by Zm00022ab193950
   follows step 1
6. ATP + nicotinate adenine dinucleotide + L-glutamine + H2O => H+ + L-glutamate + AMP + diphosphate + NAD+ (EC 6.3.5.1; NAD-SYNTH-GLN-RXN)
   enzyme: NAD(+) synthase (glutamine-hydrolyzing), encoded by Zm00022ab095740
7. β-nicotinamide D-ribonucleotide + H2O => 1-(β-D ribofuranosyl)nicotinamide + phosphate (EC 3.1.3.5; RXN-5841)
   enzyme: 5'-nucleotidase, encoded by Zm00022ab059610, Zm00022ab156740, Zm00022ab220980, Zm00022ab308140, Zm00022ab319150, Zm00022ab339810, Zm00022ab367640
   follows step 8
8. NAD+ + H2O => AMP + β-nicotinamide D-ribonucleotide + 2 H+ (EC 3.6.1.22; NADPYROPHOSPHAT-RXN; location: periplasm (sensu Gram-negative Bacteria), cytosol)
   enzyme: NAD(+) diphosphatase, encoded by Zm00022ab075320, Zm00022ab172560, Zm00022ab192690, Zm00022ab257820, Zm00022ab280420, Zm00022ab285560, Zm00022ab356730, Zm00022ab383300, Zm00022ab386020, Zm00022ab392710, Zm00022ab441380
   follows step 6
9. β-nicotinamide D-ribonucleotide + H2O => D-ribofuranose 5-phosphate + nicotinamide + H+ (EC 3.2.2.14, 3.2.2.6; NMNNUCLEOSID-RXN)
   no enzyme is linked to this step in the database
10. 1-(β-D ribofuranosyl)nicotinamide + H2O => D-ribofuranose + nicotinamide + H+ (EC 3.2.2.3; RXN-8441)
   enzyme: uridine nucleosidase, encoded by Zm00022ab039790, Zm00022ab177920, Zm00022ab244390
   follows step 7
11. nicotinamide + H2O => ammonium + nicotinate (EC 3.5.1.19; NICOTINAMID-RXN)
   enzyme: nicotinamidase, encoded by Zm00022ab054980, Zm00022ab077370, Zm00022ab186080, Zm00022ab219080, Zm00022ab240420, Zm00022ab250090, Zm00022ab259340
   follows step 9

Genes (34): Zm00022ab064380, Zm00022ab083270, Zm00022ab083280, Zm00022ab428940, Zm00022ab193950, Zm00022ab095740, Zm00022ab059610, Zm00022ab156740, Zm00022ab220980, Zm00022ab308140, Zm00022ab319150, Zm00022ab339810, Zm00022ab367640, Zm00022ab075320, Zm00022ab172560, Zm00022ab192690, Zm00022ab257820, Zm00022ab280420, Zm00022ab285560, Zm00022ab356730, Zm00022ab383300, Zm00022ab386020, Zm00022ab392710, Zm00022ab441380, Zm00022ab039790, Zm00022ab177920, Zm00022ab244390, Zm00022ab054980, Zm00022ab077370, Zm00022ab186080, Zm00022ab219080, Zm00022ab240420, Zm00022ab250090, Zm00022ab259340
